One subsystem of AGORA2 Blautia luti ERR1022471, a genome-scale metabolic model of Blautia luti ERR1022471, version 2.01: 6 reactions and 8 genes.

1. L,L-diaminopimelate aminotransferase, EC 2.6.1.83
   LL-2,6-Diaminoheptanedioate + 2-Oxoglutarate <=> L-glutamate + H2O + H+ + 2,3,4,5-Tetrahydrodipicolinate  (cytosol)
   Genes: ERR1022471.contigs.RAST.CDS.795

2. succinyldiaminopimelate transaminase, EC 2.6.1.17
   2-Oxoglutarate + N-Succinyl-LL-2,6-diaminoheptanedioate <=> L-glutamate + N-Succinyl-2-L-amino-6-oxoheptanedioate  (cytosol)
   Genes: ERR1022471.contigs.RAST.CDS.307

3. diaminopimelate epimerase, EC 5.1.1.7
   LL-2,6-Diaminoheptanedioate <=> meso-2,6-Diaminoheptanedioate  (cytosol)
   Genes: ERR1022471.contigs.RAST.CDS.3767 or ERR1022471.contigs.RAST.CDS.2506

4. diaminopimelate decarboxylase, EC 4.1.1.20
   meso-2,6-Diaminoheptanedioate + H+ => CO2 + L-lysine  (cytosol)
   Genes: ERR1022471.contigs.RAST.CDS.1080 or ERR1022471.contigs.RAST.CDS.3207

5. lysine decarboxylase, EC 4.1.1.18
   H+ + L-lysine => 1,5-Diaminopentane + CO2  (cytosol)
   Genes: ERR1022471.contigs.RAST.CDS.208 or ERR1022471.contigs.RAST.CDS.4024

6. L-2-Amino-6-oxopimelate conversion to 2,3,4,5-Tetrahydrodipicolinate (spontaneous)
   L-2-Amino-6-oxopimelate => H2O + H+ + 2,3,4,5-Tetrahydrodipicolinate  (cytosol)

Subsystem: Lysine metabolism